One subsystem of 16bestgem Saccharina japonica, a genome-scale metabolic model of Saccharina japonica: 9 reactions and 12 genes.

1. pyridoxal-5'-phosphate phosphohydrolase
   pyridoxal 5'-phosphate + H2O => pyridoxal + phosphate  (cytosol)
   Genes: (SJ21090) or (SJ10617 and SJ04928) or (SJ04928)

2. Pyridoxine:NADP+ 4-oxidoreductase
   NADP+ + pyridoxine <=> H+ + NADPH + pyridoxal  (cytosol)
   Genes: (SJ15799) or (SJ20140)

3. ATP:pyridoxal 5'-phosphotransferase
   pyridoxal + ATP => pyridoxal 5'-phosphate + H+ + ADP  (cytosol)
   Genes: SJ14436

4. pyridoxamine-phosphate oxidase
   dioxygen + H2O + pyridoxamine 5'-phosphate => pyridoxal 5'-phosphate + ammonium + hydrogen peroxide  (cytosol)
   Genes: (SJ03655) or (SJ18666) or (SJ08123) or (SJ18666 and SJ18665) or (SJ01932) or (SJ08123 and SJ03655) or (SJ21118)

5. ATP:pyridoxal 5'-phosphotransferase
   ATP + pyridoxine => H+ + ADP + pyridoxine 5'-phosphate  (cytosol)
   Genes: SJ14436

6. pyridoxamine-phosphate oxidase
   dioxygen + pyridoxine 5'-phosphate => hydrogen peroxide + pyridoxal 5'-phosphate  (cytosol)
   Genes: (SJ01932) or (SJ08123 and SJ03655) or (SJ08123) or (SJ18666) or (SJ03655) or (SJ18666 and SJ18665) or (SJ21118)

7. pyridoxine-5'-phosphate phosphohydrolase
   pyridoxine 5'-phosphate + H2O => pyridoxine + phosphate  (cytosol)
   Genes: (SJ21090) or (SJ10617 and SJ04928) or (SJ04928)

8. ATP:pyridoxal 5'-phosphotransferase
   ATP + pyridoxamine => H+ + ADP + pyridoxamine 5'-phosphate  (cytosol)
   Genes: SJ14436

9. pyridoxamine-5'-phosphate phosphohydrolase
   pyridoxamine 5'-phosphate + H2O => pyridoxamine + phosphate  (cytosol)
   Genes: (SJ21090) or (SJ10617 and SJ04928) or (SJ04928)

Subsystem: pyridoxal 5'-phosphate salvage II (plants)